One subsystem of Gut microbiome atlas model msp_0406, a genome-scale metabolic model of unclassified Veillonellaceae (metagenomic species pangenome msp_0406): 7 reactions.
The model file names no subsystems; reactions are grouped by the subsystem or pathway that their identifiers have in BiGG, VMH, KEGG or MetaCyc, so a group may be only a fragment of its pathway.

1. Carbonic acid hydro-lyase, EC 4.2.1.1
   H+ + H2CO3 ⇌ H2O + CO2  (cytosol)

2. Ammonia:(acceptor) oxidoreductase, EC 1.7.1.10, 1.7.99.1
   NADH + 2 H+ + Hydroxylamine → H2O + NAD + NH3  (cytosol)

3. Nitrile aminohydrolase, EC 3.5.5.1, 3.5.5.2, 3.5.5.5, 3.5.5.7
   2 H2O + R-CN ⇌ NH3 + Carboxylic acid  (cytosol)

4. ATP:carbamate phosphotransferase, EC 2.7.2.2
   ADP + Carbamoylphosphate → ATP + H+ + Carbamate  (cytosol)

5. reduced ferredoxin:dinitrogen oxidoreductase (ATP-hydrolysing), EC 1.18.6.1
   16 H2O + 16 ATP + N2 + 8 Reducedferredoxin ⇌ 16 ADP + 16 Phosphate + 2 NH3 + 6 H+ + 8 Oxidizedferredoxin + H2  (cytosol)

6. ethylnitronate:oxygen 2-oxidoreductase (nitrite-forming), EC 1.13.12.16
   O2 + FMNH2 + Ethylnitronate → H2O + FMN + Acetaldehyde + Nitrite  (cytosol)

7. Ammonia:ferredoxin oxidoreductase, EC 1.7.7.1
   8 H+ + Nitrite + 6 Reducedferredoxin → 2 H2O + NH3 + 6 Oxidizedferredoxin  (cytosol)

Subsystem: Nitrogen metabolism